Sphingolipid metabolism - Virgibacillus halodenitrificans
KEGG pathway vhl00600
Organism: Virgibacillus halodenitrificans (Prokaryotes > Bacteria > Bacilli > Virgibacillus)
Projected from a reference pathway through KEGG orthologs, so not all of it need apply to this organism.
Class: Metabolism > Lipid metabolism

[Reactions]
  Digalactosylceramide => Galactosylceramide. Digalactosylceramide + H2O <=> Galactosylceramide + D-Galactose (R04019, EC 3.2.1.22). Catalysed by alpha-galactosidase: BME96_15605.
  Sulfatide => Galactosylceramide. Sulfatide + H2O <=> Galactosylceramide + Sulfate (R04856, EC 3.1.6.1). Catalysed by arylsulfatase: BME96_14445.
  Lactosylceramide => Glucosylceramide. Lactosylceramide + H2O <=> Glucosylceramide + D-Galactose (R03355, EC 3.2.1.23). Catalysed by beta-galactosidase: BME96_15610.
  Gangliotriaosylceramide-II3 sulfate => Lactosylceramide sulfate. Gangliotriaosylceramide-II3 sulfate + H2O <=> Lactosylceramide sulfate + N-Acetyl-D-galactosamine (R12963, EC 3.2.1.52). Catalysed by hexosaminidase: BME96_05190, BME96_15580.
  GM4 => Galactosylceramide. Galactosylceramide + N-Acetylneuraminate <=> GM4 + H2O (R04018, EC 3.2.1.18). Catalysed by sialidase-1: BME96_15045.
  Globoside => alpha-D-Galactosyl-(1->4)-beta-D-galactosyl-(1->4)-beta-D-glucosyl-(1<->1)-ceramide. alpha-D-Galactosyl-(1->4)-beta-D-galactosyl-(1->4)-beta-D-glucosyl-(1<->1)-ceramide + N-Acetyl-D-galactosamine <=> Globoside + H2O (R04184, EC 3.2.1.52). Catalysed by hexosaminidase: BME96_05190, BME96_15580.
  alpha-D-Galactosyl-(1->4)-beta-D-galactosyl-(1->4)-beta-D-glucosyl-(1<->1)-ceramide => Lactosylceramide. alpha-D-Galactosyl-(1->4)-beta-D-galactosyl-(1->4)-beta-D-glucosyl-(1<->1)-ceramide + H2O <=> D-Galactose + Lactosylceramide (R03618, EC 3.2.1.22). Catalysed by alpha-galactosidase: BME96_15605.
  N-Acetyl-D-galactosaminyl-(N-acetylneuraminyl)-D-galactosyl-D-glucosylceramide => GM3. N-Acetyl-D-galactosaminyl-(N-acetylneuraminyl)-D-galactosyl-D-glucosylceramide + H2O <=> GM3 + N-Acetyl-D-galactosamine (R04586, EC 3.2.1.52). Catalysed by hexosaminidase: BME96_05190, BME96_15580.
  GM3 => Lactosylceramide. Lactosylceramide + N-Acetylneuraminate <=> GM3 + H2O (R03491, EC 3.2.1.18). Catalysed by sialidase-1: BME96_15045.
  GA2 => Lactosylceramide. GA2 + H2O <=> Lactosylceramide + N-Acetyl-D-galactosamine (R03492, EC 3.2.1.52). Catalysed by hexosaminidase: BME96_05190, BME96_15580.
